L-leucine biosynthesis in Actinotignum schaalii FB123-CNA-2

Class: Amino-acid biosynthesis. Proteins placed by automatic annotation (unreviewed entries).

Sub-pathway: L-leucine from 3-methyl-2-oxobutanoate
Step 1 of 4: 2-isopropylmalate synthase (EC 2.3.3.13). Genes: leuA (HMPREF9237_01244, S2WFE4)
  3-methyl-2-oxobutanoate + acetyl-CoA + H2O = (2S)-2-isopropylmalate + CoA + H(+) [RHEA:21524]
Step 2 of 4: 3-isopropylmalate dehydratase (EC 4.2.1.33). Genes: leuD (HMPREF9237_01312, S2VIX8), leuC (HMPREF9237_01313, S2W2C2)
  (2R,3S)-3-isopropylmalate = (2S)-2-isopropylmalate [RHEA:32287]
Step 3 of 4: 3-isopropylmalate dehydrogenase (EC 1.1.1.85). Genes: leuB (HMPREF9237_00710, S2VJ63)
  (2R,3S)-3-isopropylmalate + NAD(+) = 4-methyl-2-oxopentanoate + CO2 + NADH [RHEA:32271]
Step 4 of 4: branched-chain-amino-acid transaminase (EC 2.6.1.42). Genes: HMPREF9237_00711 (S2W2J9)
  L-valine + 2-oxoglutarate = 3-methyl-2-oxobutanoate + L-glutamate [RHEA:24813]
  L-leucine + 2-oxoglutarate = 4-methyl-2-oxopentanoate + L-glutamate [RHEA:18321]
  L-isoleucine + 2-oxoglutarate = (S)-3-methyl-2-oxopentanoate + L-glutamate [RHEA:24801]
